A KEGG organism pathway
Organism: Calliphora vicina (urban bluebottle blowfly) (Eukaryotes > Animals > Insects > Diptera)
Projected from a reference pathway through KEGG orthologs, so not all of it need apply to this organism.
Only part of this genome's gene assignments is listed here.

Reactions
UDP-glucose => UDP-glucuronate. UDP-glucose + H2O + 2 NAD+ <=> UDP-glucuronate + 2 NADH + 2 H+ (R00286, EC 1.1.1.22). Catalysed by UDPglucose 6-dehydrogenase: sgl (135953284).
UDP-glucuronate <=> beta-D-Glucuronoside. UDP-glucuronate + ROH <=> UDP + beta-D-Glucuronoside (R01383, EC 2.4.1.17). Catalysed by glucuronosyltransferase: Ugt316A1 (135953817), 135963003.
D-Glucuronate <=> L-Gulonate. L-Gulonate + NADP+ <=> D-Glucuronate + NADPH + H+ (R01481, EC 1.1.1.2). Catalysed by alcohol dehydrogenase (NADP+): 135955767.
myo-Inositol => D-Glucuronate. myo-Inositol + Oxygen <=> D-Glucuronate + H2O (R01184, EC 1.13.99.1). Catalysed by inositol oxygenase: Miox (135958930).
UDP-glucuronate => D-Glucuronate. UDP-glucuronate + H2O <=> UDP + D-Glucuronate (R08615, EC 2.4.1.17). Catalysed by glucuronosyltransferase: Ugt316A1, 135963003.
D-Glucuronolactone <=> D-Glucarate. D-Glucuronolactone + NAD+ + 2 H2O <=> D-Glucarate + NADH + H+ (R02957, EC 1.2.1.3). Catalysed by aldehyde dehydrogenase (NAD+): Aldh (135959900), 135963910; aldehyde dehydrogenase family 7 member A1: Aldh7A1 (135955885).
2,5-Dioxopentanoate <=> 2-Oxoglutarate. 2,5-Dioxopentanoate + NADP+ + H2O <=> 2-Oxoglutarate + NADPH + H+ (R00264, EC 1.2.1.3). Catalysed by aldehyde dehydrogenase (NAD+): Aldh, 135963910.

Name of this pathway: Ascorbate and aldarate metabolism - Calliphora vicina (urban bluebottle blowfly)
KEGG pathway cvj00053
Class: Metabolism > Carbohydrate metabolism
